Phytohormone action > gibberellin > biosynthesis > ent-kaurene synthase
Populus trichocarpa, MapMan bin assignment (PLAZA 5.0)

Identifier: 11.6.1.2
Parent bin: Phytohormone action > gibberellin > biosynthesis

Genes assigned to this bin (2):
- LOC18101433 (ent-kaur-16-ene synthase, chloroplastic)
- Potri.008G082700
